4 hydroxyphenylacetate catabolism in Paenibacillus gorillae
Subsystem of EMBL GEMs Paenibacillus gorillae, a genome-scale metabolic model of Paenibacillus gorillae. It holds 5 reactions and 4 genes.
The model file names no subsystems; reactions are grouped by the subsystem or pathway that their identifiers have in BiGG, VMH, KEGG or MetaCyc, so a group may be only a fragment of its pathway.

- Flavin adenine dinucleotide reduced + O2 + 4-Hydroxyphenylacetate => Flavin adenine dinucleotide oxidized + H2O + 3-4-Dihydroxyphenylacetate in the cytosol. 4 hydroxyphenylacetate 3 monooxygenase FADH2 (EC 1.14.14.9), no gene assigned.
- O2 + 3-4-Dihydroxyphenylacetate => H+ + 2-Hydroxy-5-carboxymethylmuconate-Semialdehyde in the cytosol. 3 4 dihydroxyphenylacetate 2 3 dioxygenase (EC 1.13.11.15), no gene assigned.
- H2O + Nicotinamide adenine dinucleotide + 2-Hydroxy-5-carboxymethylmuconate-Semialdehyde => 2 H+ + Nicotinamide adenine dinucleotide - reduced + 5-Carboxymethyl-2-hydroxymuconate in the cytosol. 4 carboxy 2 hydroxymuconate 6 semialdehyde dehydrogenase (EC 1.2.1.60), no gene assigned.
- 5-Carboxymethyl-2-hydroxymuconate => 5-Carboxy-2-oxohept-3-enedioate in the cytosol. 5 carboxymethyl 2 hydroxymuconate delta isomerase (EC 5.3.3.10), encoded by WP_042162862.1.
- H+ + 5-Carboxy-2-oxohept-3-enedioate => CO2 + 2-Hydroxyhepta-2-4-dienedioate in the cytosol. 5 carboxy 2 oxohept 3 enedioate decarboxylation, encoded by WP_042161062.1 or WP_042162055.1 or WP_042165680.1.